Nitrogen metabolism - Salinigranum rubrum
KEGG pathway srub00910
Organism: Salinigranum rubrum (Prokaryotes > Archaea > Methanobacteriota > Salinigranum)
Projected from a reference pathway through KEGG orthologs, so not all of it need apply to this organism.
Class: Metabolism > Energy metabolism

The biological process of the nitrogen cycle is a complex interplay among different microorganisms catalyzing different reactions, where nitrogen is found in various oxidation states ranging from +5 in nitrate to -3 in ammonia. The core nitrogen cycle involves four reduction pathways and two oxidation pathways. Nitrogen fixation is the process of reducing atmospheric molecular nitrogen to ammonia, a biologically useful reduced form incorporated into amino acids and other vital compounds. The ability of fixing atmospheric nitrogen by the nitrogenase enzyme complex is present in restricted prokaryotes (diazotrophs). The other reduction pathways are assimilatory nitrate reduction and dissimilatory nitrate reduction both for conversion to ammonia, and denitrification. Denitrification is a respiration in which nitrate or nitrite is reduced as a terminal electron acceptor under low oxygen or anoxic conditions, producing gaseous nitrogen compounds (N2, NO and N2O) to the atmosphere. The two oxidation pathways are nitrification and anaerobic ammonium oxidation (anammox). Nitrification is the oxidation of ammonia (NH3) with oxygen into nitrite followed by the oxidation of nitrite into nitrate. The first step is performed by ammonia-oxidizing microorganisms (e.g., Nitrosomonas and Nitrosococcus) and the second step by nitrite-oxidizing microorganisms (e.g., Nitrobacter). Anammox is a biochemical process of oxidizing ammonium (NH4+) into dinitrogen gas (N2) using nitrite as an electron acceptor. It occurs in the anammoxosome, a membrane bound compartment inside the cytoplasm, of anammox bacteria (e.g., Planctomycetes).

Assimilatory nitrate reduction, nitrate => ammonia (module M00531, complete in this genome)
Step 1: Nitrate <=> Nitrite. Nitrite + Acceptor + H2O <=> Nitrate + Reduced acceptor (R00798, EC 1.7.99.-). Catalysed by assimilatory nitrate reductase catalytic subunit: C2R22_02720.
Step 2: Nitrite => Ammonia. Ammonia + 2 H2O + 6 Oxidized ferredoxin <=> Nitrite + 6 Reduced ferredoxin + 6 H+ (R00790, EC 1.7.7.1). Catalysed by ferredoxin-nitrite reductase: C2R22_02730, C2R22_18130.

Further reactions
* Nitrite => Nitric oxide. Nitric oxide + H2O + Ferricytochrome c <=> Nitrite + Ferrocytochrome c + H+ (R00783, EC 1.7.2.1). Catalysed by nitrite reductase (NO-forming): nirK (C2R22_01020), nirK (C2R22_12205).
* Nitrite => Nitric oxide. Nitric oxide + H2O + Oxidized azurin <=> Nitrite + Reduced azurin + H+ (R00785, EC 1.7.2.1). Catalysed by nitrite reductase (NO-forming): nirK.
* Nitric oxide => Nitrous oxide. 2 Nitric oxide + 2 Ferrocytochrome c + 2 H+ <=> Nitrous oxide + 2 Ferricytochrome c + H2O (R00294, EC 1.7.2.5). Catalysed by nitric oxide reductase subunit B: C2R22_12195.
* Ammonia => L-Glutamine. ATP + L-Glutamate + Ammonia <=> ADP + Orthophosphate + L-Glutamine (R00253, EC 6.3.1.2). Catalysed by glutamine synthetase: glnA (C2R22_19245).
* L-Glutamine => L-Glutamate. 2 L-Glutamate + 2 Oxidized ferredoxin <=> L-Glutamine + 2-Oxoglutarate + 2 Reduced ferredoxin + 2 H+ (R00021, EC 1.4.7.1). Catalysed by glutamate synthase (ferredoxin): C2R22_04850.
* L-Glutamate <=> Ammonia. L-Glutamate + NAD+ + H2O <=> 2-Oxoglutarate + Ammonia + NADH + H+ (R00243, EC 1.4.1.3). Catalysed by glutamate dehydrogenase (NAD(P)+): C2R22_00570, C2R22_08940.
* L-Glutamate <=> Ammonia. L-Glutamate + NADP+ + H2O <=> 2-Oxoglutarate + Ammonia + NADPH + H+ (R00248, EC 1.4.1.3). Catalysed by glutamate dehydrogenase (NAD(P)+): C2R22_00570, C2R22_08940.
* CO2 => HCO3-. HCO3- + H+ <=> CO2 + H2O (R10092, EC 4.2.1.1). Catalysed by carbonic anhydrase: C2R22_06545, C2R22_06140.
* 2-Nitropropane => Nitrite. Ethylnitronate + Oxygen + Reduced FMN <=> Acetaldehyde + Nitrite + FMN + H2O (R00025, EC 1.13.12.16). Catalysed by nitronate monooxygenase: C2R22_06810.

Other genes on the map
* C2R22_02715: MFS transporter [K02575]

Modules complete in this genome
* Assimilatory nitrate reduction, nitrate => ammonia (M00531)
